Tocopherols and tocotrienols (vitamin E) in Arabidopsis thaliana

Organism: Arabidopsis thaliana. PlantSEED functional roles with their genes and reactions.

4-hydroxyphenylpyruvate dioxygenase (EC 1.13.11.27) [plastid, cytosol]
  genes: PDS1 (AT1G06570)
  O2 + p-hydroxyphenylpyruvate => CO2 + Homogentisate
  localisation of AT1G06570: SUBA: MS mito, 1 result; PPDB: curated cytosol and mito, targetP predicted mito; Predotar: elsewhere; WolfPsort: cysk: 13; No signal peptide  (PMID:10198110)
Homogentisate phytyltransferase (EC 2.5.1.n8) [plastid]
  genes: HPT1 (AT2G18950)
  H+ + Homogentisate + Phytyl diphosphate => CO2 + PPi + 2-Methyl-6-phytylquinol
2-methyl-6-phytyl-1,4-benzoquinone methyltransferase, eukaryotic type [plastid]
  genes: APG1 (AT3G63410)
  S-Adenosyl-L-methionine + 2-Methyl-6-phytylquinol => S-Adenosyl-homocysteine + H+ + 2,3-Dimethyl-5-phytylquinol
2,3-dimethyl-6-phytyl-1,4-benzoquinone cyclase [plastid]
  genes: VTE1 (AT4G32770)
  2,3-Dimethyl-5-phytylquinol => gamma-Tocopherol
gamma-tocopherol methyltransferase (EC 2.1.1.95) [plastid]
  genes: G-TMT (AT1G64970)
  S-Adenosyl-L-methionine + gamma-Tocopherol <=> S-Adenosyl-homocysteine + H+ + Vitamin E
2-methyl-6-phytyl-1,4-benzoquinone cyclase [plastid]
  genes: VTE1 (AT4G32770)
  2-Methyl-6-phytylquinol => delta-Tocopherol
delta-tocopherol methyltransferase (EC 2.1.1.95) [plastid]
  genes: G-TMT (AT1G64970)
  S-Adenosyl-L-methionine + delta-Tocopherol => S-Adenosyl-homocysteine + H+ + beta-Tocopherol

Class: Cofactors

MetaCyc pathways covered: vitamin E biosynthesis (tocopherols)